Glycine biosynthesis in Cellulomonas gilvus ATCC 13127

Class: Amino-acid biosynthesis. Proteins placed by automatic annotation (unreviewed entries).

Sub-pathway: glycine from L-serine
Step 1 of 1: glycine hydroxymethyltransferase (EC 2.1.2.1). Genes: glyA (Celgi_0949, F8A0C4)
  (6R)-5,10-methylene-5,6,7,8-tetrahydrofolate + glycine + H2O = (6S)-5,6,7,8-tetrahydrofolate + L-serine [RHEA:15481]
